Biosynthesis of unsaturated fatty acids - Serratia odorifera
KEGG pathway sof01040
Organism: Serratia odorifera (Prokaryotes > Bacteria > Enterobacteria > Serratia)
The steps and any description are KEGG's general ones. This genome's genes are matched to them by orthology.
Class: Metabolism > Lipid metabolism

Reactions:
- Palmitoyl-CoA => Hexadecanoic acid. Palmitoyl-CoA + H2O <=> CoA + Hexadecanoic acid (R01274, EC 3.1.2.2, 3.1.2.20, 3.1.2.-). Catalysed by acyl-CoA thioesterase I: tesA (NCTC11214_00332); acyl-CoA thioesterase II: tesB (NCTC11214_00383); acyl-CoA thioesterase: NCTC11214_04197.
